CDP-diacylglycerol biosynthesis in Thermocrinis ruber

Class: Phospholipid metabolism. Proteins placed by automatic annotation (unreviewed entries).

Sub-pathway: CDP-diacylglycerol from sn-glycerol 3-phosphate
Step 3 of 3: phosphatidate cytidylyltransferase (EC 2.7.7.41). Genes: THERU_00840 (W0DDX2)
  a 1,2-diacyl-sn-glycero-3-phosphate + CTP + H(+) = a CDP-1,2-diacyl-sn-glycerol + diphosphate [RHEA:16229]
